Pyridoxine 5'-phosphate biosynthesis in Tepidimonas fonticaldi

Class: Cofactor biosynthesis. Proteins placed by automatic annotation (unreviewed entries).

Sub-pathway: pyridoxine 5'-phosphate from D-erythrose 4-phosphate
Step 3 of 5: phosphoserine transaminase (EC 2.6.1.52). Genes: serC (A9O67_08245, A0A1A6DSC1)
  O-phospho-L-serine + 2-oxoglutarate = 3-phosphooxypyruvate + L-glutamate [RHEA:14329]
  4-(phosphooxy)-L-threonine + 2-oxoglutarate = (R)-3-hydroxy-2-oxo-4-phosphooxybutanoate + L-glutamate [RHEA:16573]
Step 5 of 5: pyridoxine 5'-phosphate synthase (EC 2.6.99.2). Genes: pdxJ (A9O67_11750, A0A1A6DYV4)
  3-amino-2-oxopropyl phosphate + 1-deoxy-D-xylulose 5-phosphate = pyridoxine 5'-phosphate + phosphate + 2 H2O + H(+) [RHEA:15265]
